LPS lipid A biosynthesis in Syntrophaceticus schinkii

Class: Bacterial outer membrane biogenesis. Proteins placed by automatic annotation (unreviewed entries).

Member: UDP-N-acetylglucosamine diphosphorylase (EC 2.7.7.23); glucosamine-1-phosphate N-acetyltransferase (EC 2.3.1.157). Genes: glmU (SSCH_10007, A0A0B7MGF3)
  N-acetyl-alpha-D-glucosamine 1-phosphate + UTP + H(+) = UDP-N-acetyl-alpha-D-glucosamine + diphosphate [RHEA:13509]
  alpha-D-glucosamine 1-phosphate + acetyl-CoA = N-acetyl-alpha-D-glucosamine 1-phosphate + CoA + H(+) [RHEA:13725]
